D-alanine biosynthesis in Longispora fulva

Class: Amino-acid biosynthesis. Proteins placed by automatic annotation (unreviewed entries).

Sub-pathway: D-alanine from L-alanine
Step 1 of 1: alanine racemase (EC 5.1.1.1). Genes: IW245_006328 (A0A8J7KM70)
  L-alanine = D-alanine [RHEA:20249]
